Protein modification > phosphorylation > CMGC protein kinase superfamily > protein kinase (MAPK)
Spirodela polyrhiza, MapMan bin assignment (MapMan store resource 545)

Identifier: 18.4.3.6
Parent bin: Protein modification > phosphorylation > CMGC protein kinase superfamily

Genes assigned to this bin (9):
- spipo0g0104900
- spipo0g0129500
- spipo11g0021200
- spipo14g0031100
- spipo14g0032200
- spipo14g0037600
- spipo19g0021300
- spipo8g0059100
- spipo8g0064500
